D-glycero-D-manno-heptose 7-phosphate biosynthesis in Bisbaumannia pacifica

Class: Carbohydrate biosynthesis. Proteins placed by automatic annotation (unreviewed entries).

Sub-pathway: D-glycero-alpha-D-manno-heptose 7-phosphate and D-glycero-beta-D-manno-heptose 7-phosphate from sedoheptulose 7-phosphate
Step 1 of 1: D-sedoheptulose-7-phosphate isomerase (EC 5.3.1.28). Genes: gmhA (HPA02_13200, A0A510X8L5)
  2 D-sedoheptulose 7-phosphate = D-glycero-alpha-D-manno-heptose 7-phosphate + D-glycero-beta-D-manno-heptose 7-phosphate [RHEA:27489]
